XMP biosynthesis via de novo pathway in Pseudorhodoplanes sinuspersici

Class: Purine metabolism. Proteins placed by automatic annotation (unreviewed entries).

Sub-pathway: XMP from IMP
Step 1 of 1: IMP dehydrogenase (EC 1.1.1.205). Genes: guaB (CAK95_26260, A0A1W6ZXR7)
  IMP + NAD(+) + H2O = XMP + NADH + H(+) [RHEA:11708]
